Galactose metabolism in Clostridium cf. saccharolyticum K10
Subsystem of Path2Models BMID000000142265, a genome-scale metabolic model of Clostridium cf. saccharolyticum K10. It holds 19 reactions and 10 genes.
The model assigns no subsystems; reactions are grouped by the KEGG pathway of their KEGG reaction, so a group may be only a fragment of its pathway. Arrows are two-way because the pipeline did not curate directions.

1. alpha-D-Glucose 1-phosphate 1,6-phosphomutase (MNXR34277_i), EC 5.4.2.10, 5.4.2.2, 5.4.2.5, 5.4.2.6, 5.4.2.8
   alpha-D-glucose 6-phosphate(2-) <=> alpha-D-glucose 1-phosphate(2-)  (intracellular)
   Genes: CLS_36150

2. UDP-glucose:alpha-D-galactose-1-phosphate uridylyltransferase (MNXR56013_i), EC 2.7.7.12
   alpha-D-galactose 1-phosphate(2-) + UDP-D-glucose(2-) <=> alpha-D-glucose 1-phosphate(2-) + UDP-alpha-D-galactose  (intracellular)
   Genes: CLS_19080

3. UTP:alpha-D-galactose-1-phosphate uridylyltransferase (MNXR55540_i), EC 2.7.7.10
   H(+) + diphosphate(3-) + UDP-alpha-D-galactose <=> H(+) + UTP (3-) + alpha-D-galactose 1-phosphate(2-)  (intracellular)
   Genes: CLS_19080

4. UTP:D-Tagatose 6-phosphate 1-phosphotransferase (MNXR59464_i), EC 2.7.1.11
   2 H(+) + D-tagatose 1,6-bisphosphate + UDP <=> UTP (3-) + D-tagatofuranose 6-phosphate(2-)  (intracellular)
   Genes: CLS_01060 or CLS_15840 or CLS_19910

5. ATP:D-tagatose-6-phosphate 1-phosphotransferase (MNXR4173_i), EC 2.7.1.11, 2.7.1.144, 2.7.1.145, 2.7.1.56
   H(+) + D-tagatose 1,6-bisphosphate + ADP <=> ATP + D-tagatofuranose 6-phosphate(2-)  (intracellular)
   Genes: CLS_01060 or CLS_15840 or CLS_19910

6. CTP:D-Tagatose 6-phosphate 1-phosphotransferase (MNXR59463_i), EC 2.7.1.11
   2 H(+) + D-tagatose 1,6-bisphosphate + CDP <=> CTP(3-) + D-tagatofuranose 6-phosphate(2-)  (intracellular)
   Genes: CLS_01060 or CLS_15840 or CLS_19910

7. ITP:D-Tagatose 6-phosphate 1-phosphotransferase (MNXR59465_i), EC 2.7.1.11
   2 H(+) + D-tagatose 1,6-bisphosphate + IDP <=> ITP(3-) + D-tagatofuranose 6-phosphate(2-)  (intracellular)
   Genes: CLS_01060 or CLS_15840 or CLS_19910

8. ATP:alpha-D-glucose 6-phosphotransferase (MNXR14890_i), EC 2.7.1.1, 2.7.1.2
   H(+) + alpha-D-glucose 6-phosphate(2-) + ADP <=> ATP + alpha-D-glucose  (intracellular)
   Genes: CLS_00300 or CLS_19690

9. Lactose galactohydrolase (MNXR35625_i), EC 3.2.1.108, 3.2.1.23
   H2O + lactose <=> D-galactopyranose + alpha-D-glucose  (intracellular)
   Genes: CLS_27440

10. alpha-D-Glucose 6-phosphate phosphohydrolase (MNXR14892_i), EC 3.1.3.9
   H2O + alpha-D-glucose 6-phosphate(2-) <=> phosphate + alpha-D-glucose  (intracellular)
   Genes: CLS_00300 or CLS_19690

11. R03634 (MNXR35877_i), EC 3.2.1.22
   raffinose + D-galactopyranose <=> stachyose + H2O  (intracellular)
   Genes: CLS_32520

12. R05549 (MNXR59878_i), EC 3.2.1.22
   melibiose + D-galactopyranose <=> manninotriose + H2O  (intracellular)
   Genes: CLS_32520

13. Raffinose galactohydrolase (MNXR32322_i), EC 3.2.1.22
   H2O + raffinose <=> sucrose + D-galactopyranose  (intracellular)
   Genes: CLS_32520

14. Galactosylglycerol galactohydrolase (MNXR31560_i), EC 3.2.1.22
   H2O + 3-beta-D-galactosyl-sn-glycerol <=> alditol + D-galactopyranose  (intracellular)
   Genes: CLS_32520

15. Epimelibiose galactohydrolase (MNXR31168_i), EC 3.2.1.22
   H2O + Epimelibiose <=> D-mannopyranose + D-galactopyranose  (intracellular)
   Genes: CLS_32520

16. Melibiitol galactohydrolase (MNXR55703_i), EC 3.2.1.22
   H2O + 1-O-β-D-glucopyranosyl-D-mannitol <=> D-glucitol + D-galactopyranose  (intracellular)
   Genes: CLS_32520

17. 3-O-alpha-D-Galactosyl-1D-myo-inositol galactohydrolase (MNXR31508_i), EC 3.2.1.22
   H2O + alpha-D-galactosyl-(1->3)-1D-myo-inositol <=> myo-inositol + D-galactopyranose  (intracellular)
   Genes: CLS_32520

18. melibiose galactohydrolase (MNXR31035_i), EC 3.2.1.20, 3.2.1.22
   melibiose + H2O <=> D-glucopyranose + D-galactopyranose  (intracellular)
   Genes: CLS_32520

19. sucrose glucohydrolase (MNXR55928_i), EC 3.2.1.10, 3.2.1.20, 3.2.1.26, 3.2.1.48
   sucrose + H2O <=> beta-D-fructofuranose + D-glucopyranose  (intracellular)
   Genes: CLS_01000

Genes: CLS_36150, CLS_00300, CLS_19690, CLS_32520, CLS_01060, CLS_15840, CLS_19910, CLS_01000, CLS_27440, CLS_19080